Organism: Paenibacillus lutrae. Proteins placed by automatic annotation (unreviewed entries).

Member: pyridoxal 5'-phosphate synthase (glutamine hydrolyzing) (EC 4.3.3.6). Genes: pdxS (EDM21_23560, A0A7X3FMQ6)
  aldehydo-D-ribose 5-phosphate + D-glyceraldehyde 3-phosphate + L-glutamine = pyridoxal 5'-phosphate + L-glutamate + phosphate + 3 H2O + H(+) [RHEA:31507]
Member: pyridoxal 5'-phosphate synthase (glutamine hydrolyzing) (EC 4.3.3.6); glutaminase (EC 3.5.1.2). Genes: pdxT (EDM21_23565, A0A7X3FN09)
  aldehydo-D-ribose 5-phosphate + D-glyceraldehyde 3-phosphate + L-glutamine = pyridoxal 5'-phosphate + L-glutamate + phosphate + 3 H2O + H(+) [RHEA:31507]
  L-glutamine + H2O = L-glutamate + NH4(+) [RHEA:15889]

Pathway: pyridoxal 5'-phosphate biosynthesis (cofactor biosynthesis) in Paenibacillus lutrae.
